# LOC106339772 targets

Organism: Brassica oleracea
Source: PlantRegMap

Genes with the motif in their promoter (659):
LOC106292300, LOC106292396, LOC106292435, LOC106292528, LOC106292675, LOC106292854, LOC106293006, LOC106293062, LOC106293257, LOC106293261, LOC106293358, LOC106293487, LOC106293551, LOC106293567, LOC106293657, LOC106293797, LOC106293801, LOC106293821, LOC106293978, LOC106294121, LOC106294179, LOC106294194, LOC106294209, LOC106294249, LOC106294252,
LOC106294281, LOC106294320, LOC106294438, LOC106294608, LOC106294688, LOC106294831, LOC106294892, LOC106295014, LOC106295087, LOC106295286, LOC106295438, LOC106295448, LOC106295490, LOC106295492, LOC106295510, LOC106295695, LOC106295746, LOC106295766, LOC106295981, LOC106296121, LOC106296125, LOC106296180, LOC106296323, LOC106296536, LOC106296626,
LOC106296681, LOC106296704, LOC106296831, LOC106296962, LOC106296993, LOC106297239, LOC106297309, LOC106297359, LOC106297402, LOC106297466, LOC106297490, LOC106297573, LOC106297710, LOC106297770, LOC106297783, LOC106297889, LOC106298057, LOC106298084, LOC106298231, LOC106298304, LOC106298333, LOC106298382, LOC106298391, LOC106298464, LOC106298582,
LOC106298748, LOC106298752, LOC106298942, LOC106298951, LOC106299054, LOC106299087, LOC106299183, LOC106299296, LOC106299321, LOC106299384, LOC106299398, LOC106299472, LOC106299596, LOC106299693, LOC106299799, LOC106299880, LOC106299940, LOC106300019, LOC106300270, LOC106300399, LOC106300428, LOC106300497, LOC106300552, LOC106300558, LOC106300646,
LOC106300715, LOC106300886, LOC106300900, LOC106301012, LOC106301192, LOC106301213, LOC106301323, LOC106301363, LOC106301410, LOC106301555, LOC106301588, LOC106301676, LOC106301784, LOC106301853, LOC106301903, LOC106302001, LOC106302053, LOC106302145, LOC106302147, LOC106302235, LOC106302612, LOC106302672, LOC106302779, LOC106302905, LOC106302912,
LOC106302913, LOC106303003, LOC106303022, LOC106303257, LOC106303637, LOC106303657, LOC106303737, LOC106303742, LOC106303769, LOC106303800, LOC106303814, LOC106303902, LOC106303992, LOC106304002, LOC106304155, LOC106304169, LOC106304196, LOC106304243, LOC106304344, LOC106304476, LOC106304495, LOC106304588, LOC106304760, LOC106304791, LOC106304820,
LOC106304855, LOC106304917, LOC106304949, LOC106305025, LOC106305134, LOC106305146, LOC106305223, LOC106305266, LOC106305332, LOC106305434, LOC106305575, LOC106305661, LOC106305681, LOC106305701, LOC106305805, LOC106305841, LOC106305848, LOC106305873, LOC106305905, LOC106306010, LOC106306051, LOC106306061, LOC106306101, LOC106306186, LOC106306202,
LOC106306224, LOC106306251, LOC106306309, LOC106306381, LOC106306474, LOC106306556, LOC106306631, LOC106306633, LOC106306686, LOC106306781, LOC106306793, LOC106306808, LOC106306846, LOC106306871, LOC106307108, LOC106307142, LOC106307168, LOC106307207, LOC106307226, LOC106307278, LOC106307419, LOC106307427, LOC106307435, LOC106307449, LOC106307465,
LOC106307537, LOC106307583, LOC106307595, LOC106307623, LOC106307626, LOC106307643, LOC106307722, LOC106307900, LOC106307906, LOC106307979, LOC106307980, LOC106308030, LOC106308140, LOC106308197, LOC106308200, LOC106308281, LOC106308707, LOC106308962, LOC106309061, LOC106309153, LOC106309175, LOC106309297, LOC106309319, LOC106309320, LOC106309336,
LOC106309424, LOC106309442, LOC106309449, LOC106309464, LOC106309492, LOC106309559, LOC106309701, LOC106309782, LOC106309970, LOC106310025, LOC106310032, LOC106310196, LOC106310235, LOC106310259, LOC106310325, LOC106310462, LOC106310718, LOC106310862, LOC106310940, LOC106310959, LOC106311021, LOC106311125, LOC106311253, LOC106311445, LOC106311449,
LOC106311665, LOC106311944, LOC106312031, LOC106312038, LOC106312388, LOC106312391, LOC106312393, LOC106312412, LOC106312609, LOC106312635, LOC106312768, LOC106312799, LOC106312800, LOC106312834, LOC106313053, LOC106313217, LOC106313243, LOC106313304, LOC106313389, LOC106313431, LOC106313462, LOC106313519, LOC106313617, LOC106313770, LOC106313864,
LOC106313888, LOC106314030, LOC106314042, LOC106314046, LOC106314072, LOC106314147, LOC106314260, LOC106314472, LOC106314485, LOC106314513, LOC106314624, LOC106314634, LOC106314811, LOC106315015, LOC106315051, LOC106315340, LOC106315454, LOC106315492, LOC106315527, LOC106315620, LOC106315718, LOC106315979, LOC106316032, LOC106316114, LOC106316126,
LOC106316198, LOC106316223, LOC106316300, LOC106316430, LOC106316536, LOC106316592, LOC106316696, LOC106316704, LOC106316834, LOC106316883, LOC106316904, LOC106316951, LOC106317018, LOC106317101, LOC106317168, LOC106317346, LOC106317396, LOC106317582, LOC106317649, LOC106317652, LOC106317657, LOC106318059, LOC106318080, LOC106318088, LOC106318294,
LOC106318456, LOC106318711, LOC106318752, LOC106318790, LOC106318794, LOC106319047, LOC106319059, LOC106319101, LOC106319114, LOC106319117, LOC106319135, LOC106319164, LOC106319490, LOC106319569, LOC106319655, LOC106319710, LOC106319751, LOC106319780, LOC106319828, LOC106319885, LOC106320022, LOC106320051, LOC106320073, LOC106320124, LOC106320150,
LOC106320251, LOC106320589, LOC106320630, LOC106320827, LOC106320840, LOC106320842, LOC106320846, LOC106320856, LOC106321094, LOC106321242, LOC106321739, LOC106322304, LOC106322339, LOC106322521, LOC106322773, LOC106322806, LOC106322866, LOC106322971, LOC106323030, LOC106323088, LOC106323117, LOC106323146, LOC106323187, LOC106323212, LOC106323400,
LOC106323529, LOC106323599, LOC106323808, LOC106323843, LOC106323907, LOC106323913, LOC106324116, LOC106324296, LOC106324303, LOC106324348, LOC106324427, LOC106324473, LOC106324500, LOC106324509, LOC106324526, LOC106324738, LOC106324746, LOC106324750, LOC106324757, LOC106324929, LOC106324957, LOC106324980, LOC106325120, LOC106325266, LOC106325344,
LOC106325355, LOC106325368, LOC106325373, LOC106325474, LOC106325585, LOC106325636, LOC106325670, LOC106325675, LOC106325685, LOC106325724, LOC106325841, LOC106325903, LOC106326007, LOC106326070, LOC106326104, LOC106326217, LOC106326224, LOC106326415, LOC106326521, LOC106326736, LOC106326817, LOC106326958, LOC106326997, LOC106327070, LOC106327107,
LOC106327155, LOC106327157, LOC106327190, LOC106327198, LOC106327251, LOC106327270, LOC106327451, LOC106327455, LOC106327509, LOC106327532, LOC106327682, LOC106327694, LOC106327727, LOC106327875, LOC106327984, LOC106328045, LOC106328119, LOC106328210, LOC106328225, LOC106328227, LOC106328343, LOC106328592, LOC106328751, LOC106328763, LOC106328764,
LOC106328766, LOC106328795, LOC106328883, LOC106328934, LOC106329077, LOC106329117, LOC106329121, LOC106329191, LOC106329436, LOC106329462, LOC106329859, LOC106329874, LOC106329935, LOC106329937, LOC106330044, LOC106330090, LOC106330161, LOC106330167, LOC106330330, LOC106330336, LOC106330695, LOC106330714, LOC106330746, LOC106330847, LOC106330909,
LOC106330976, LOC106330981, LOC106331173, LOC106331341, LOC106331351, LOC106331399, LOC106331450, LOC106331534, LOC106331954, LOC106332007, LOC106332131, LOC106332165, LOC106332275, LOC106332319, LOC106332324, LOC106332429, LOC106332508, LOC106332717, LOC106332808, LOC106332950, LOC106333169, LOC106333205, LOC106333401, LOC106333407, LOC106333510,
LOC106333585, LOC106333614, LOC106333769, LOC106333892, LOC106333893, LOC106333901, LOC106333993, LOC106334065, LOC106334182, LOC106334195, LOC106334228, LOC106334232, LOC106334418, LOC106334426, LOC106334429, LOC106334439, LOC106334561, LOC106334700, LOC106334863, LOC106335023, LOC106335032, LOC106335049, LOC106335108, LOC106335167, LOC106335196,
LOC106335226, LOC106335504, LOC106335559, LOC106335951, LOC106336104, LOC106336168, LOC106336173, LOC106336383, LOC106336474, LOC106336516, LOC106336593, LOC106336596, LOC106336974, LOC106337080, LOC106337172, LOC106337235, LOC106337312, LOC106337460, LOC106337708, LOC106337710, LOC106337751, LOC106337801, LOC106337823, LOC106337826, LOC106337863,
LOC106337898, LOC106337967, LOC106338041, LOC106338068, LOC106338142, LOC106338192, LOC106338230, LOC106338356, LOC106338396, LOC106338582, LOC106338881, LOC106338920, LOC106338930, LOC106339021, LOC106339063, LOC106339196, LOC106339203, LOC106339223, LOC106339393, LOC106339410, LOC106339455, LOC106339565, LOC106339577, LOC106339614, LOC106339734,
LOC106339871, LOC106339881, LOC106339905, LOC106340043, LOC106340071, LOC106340150, LOC106340165, LOC106340227, LOC106340272, LOC106340304, LOC106340344, LOC106340472, LOC106340684, LOC106340734, LOC106340844, LOC106340915, LOC106341038, LOC106341198, LOC106341215, LOC106341259, LOC106341437, LOC106341448, LOC106341462, LOC106341488, LOC106341602,
LOC106341609, LOC106341641, LOC106341660, LOC106341665, LOC106341794, LOC106341829, LOC106341917, LOC106341956, LOC106341983, LOC106342018, LOC106342038, LOC106342124, LOC106342145, LOC106342155, LOC106342179, LOC106342188, LOC106342203, LOC106342209, LOC106342341, LOC106342375, LOC106342378, LOC106342407, LOC106342451, LOC106342483, LOC106342566,
LOC106342709, LOC106342880, LOC106342887, LOC106342902, LOC106342991, LOC106342997, LOC106343048, LOC106343082, LOC106343785, LOC106343810, LOC106343864, LOC106343865, LOC106343909, LOC106344115, LOC106344143, LOC106344176, LOC106344298, LOC106344399, LOC106344452, LOC106344491, LOC106344510, LOC106344537, LOC106344683, LOC106344757, LOC106344824,
TRNAA-AGC, TRNAD-GUC, TRNAF-GAA, TRNAK-UUU, TRNAL-AAG, TRNAP-AGG, TRNAQ-UUG, TRNAR-UCG, TRNAR-UCU
